Protein lipoylation via endogenous pathway in Paecilomyces variotii No. 5

Class: Protein modification. Proteins placed by automatic annotation (unreviewed entries).

Sub-pathway: protein N(6)-(lipoyl)lysine from octanoyl-[acyl-carrier-protein]
Step 1 of 2: lipoyl(octanoyl) transferase (EC 2.3.1.181). Genes: PVAR5_0839 (V5F8H6)
  octanoyl-[ACP] + L-lysyl-[protein] = N(6)-octanoyl-L-lysyl-[protein] + holo-[ACP] + H(+) [RHEA:17665]
Step 2 of 2: lipoyl synthase (EC 2.8.1.8). Genes: PVAR5_0825 (V5HS51)
  [[Fe-S] cluster scaffold protein carrying a second [4Fe-4S](2+) cluster] + N(6)-octanoyl-L-lysyl-[protein] + 2 oxidized [2Fe-2S]-[ferredoxin] + 2 S-adenosyl-L-methionine + 4 H(+) = [[Fe-S] cluster scaffold protein] + N(6)-[(R)-dihydrolipoyl]-L-lysyl-[protein] + 4 Fe(3+) + 2 hydrogen sulfide + 2 5'-deoxyadenosine + 2 L-methionine + 2 reduced [2Fe-2S]-[ferredoxin] [RHEA:16585]
